Urea cycle in Phreatobacter stygius

Class: Nitrogen metabolism. Proteins placed by automatic annotation (unreviewed entries).

Sub-pathway: L-ornithine and urea from L-arginine
Step 1 of 1: arginase (EC 3.5.3.1). Genes: rocF (E8M01_27755, A0A4D7BIM7)
  L-arginine + H2O = urea + L-ornithine [RHEA:20569]
